Organism: Pedococcus badiiscoriae. Proteins placed by automatic annotation (unreviewed entries).

Member: glycerol-3-phosphate dehydrogenase [NAD(P)(+)] (EC 1.1.1.94); glycerol-3-phosphate dehydrogenase (NAD(+)) (EC 1.1.1.8). Genes: gpsA (BJ986_000461, A0A852WH50)
  sn-glycerol 3-phosphate + NAD(+) = dihydroxyacetone phosphate + NADH + H(+) [RHEA:11092]
  sn-glycerol 3-phosphate + NADP(+) = dihydroxyacetone phosphate + NADPH + H(+) [RHEA:11096]

Pathway: glycerophospholipid metabolism (membrane lipid metabolism) in Pedococcus badiiscoriae.
